Pathway: Chloroalkane and chloroalkene degradation - Spirosoma taeanense
KEGG pathway stae00625
Organism: Spirosoma taeanense (Prokaryotes > Bacteria > Bacteroidota > Spirosoma)
The steps and any description are KEGG's general ones. This genome's genes are matched to them by orthology.
Only part of this genome's gene assignments is listed here.
Class: Metabolism > Xenobiotics biodegradation and metabolism

Reactions
* Chloroacetaldehyde => Chloroacetic acid. Chloroacetaldehyde + NAD+ + H2O <=> Chloroacetic acid + NADH + H+ (R05286, EC 1.2.1.3). Catalysed by aldehyde dehydrogenase (NAD+): HNV11_13980.
* Chloroacetic acid => Glycolate. Chloroacetic acid + H2O <=> Glycolate + Hydrochloric acid (R05287, EC 3.8.1.2). Catalysed by 2-haloacid dehalogenase: HNV11_13760.
* trans-3-Chloro-2-propene-1-ol => trans-3-Chloroallyl aldehyde. trans-3-Chloro-2-propene-1-ol + NAD+ <=> trans-3-Chloroallyl aldehyde + NADH + H+ (R05233, EC 1.1.1.1). Catalysed by S-(hydroxymethyl)glutathione dehydrogenase / alcohol dehydrogenase: HNV11_11205.
* trans-3-Chloroallyl aldehyde => trans-3-Chloroacrylic acid. trans-3-Chloroallyl aldehyde + H2O <=> trans-3-Chloroacrylic acid + 2 H+ (R05237, EC 1.2.1.3). Catalysed by aldehyde dehydrogenase (NAD+): HNV11_13980.
* cis-3-Chloro-2-propene-1-ol => cis-3-Chloroallyl aldehyde. cis-3-Chloro-2-propene-1-ol + NAD+ <=> cis-3-Chloroallyl aldehyde + NADH + H+ (R05234, EC 1.1.1.1). Catalysed by S-(hydroxymethyl)glutathione dehydrogenase / alcohol dehydrogenase: HNV11_11205.
* cis-3-Chloroallyl aldehyde => cis-3-Chloroacrylic acid. cis-3-Chloroallyl aldehyde + H2O <=> cis-3-Chloroacrylic acid + 2 H+ (R05238, EC 1.2.1.3). Catalysed by aldehyde dehydrogenase (NAD+): HNV11_13980.
